Organism: Rattus norvegicus (translated from human by orthology)
Evidence: text mining, prediction, high-throughput screens or automatic expansion of pathway diagrams; not curated as such by hand

Text-mined or predicted regulation:
Phosphorylation at Ser100 by Egf [REACH, Sparser; PMID 21392397, 30126195]; Tfrc [REACH, Sparser; PMID 19036157, 22674792]; [this gene product] [REACH, Sparser; PMID 23641145, 34266873]; Ybx1l1 [REACH, Sparser; PMID 23641145, 34266873]; Canx [Sparser; PMID 19036157, 22674792]; Mtor [REACH; PMID 32028981]; Igf1 [REACH; PMID 23641145]; Rps6kb1 [Sparser; PMID 31879363]; A0A8I5ZQ79 [Sparser; PMID 31906126]; A0A8I5ZXM5 [Sparser; PMID 32178290]; Pten [Sparser; PMID 26147853]

Target: Ybx1
Identifier: P62961
Protein name: Y-box-binding protein 1